GMP biosynthesis in Flavobacterium zepuense

Class: Purine metabolism. Proteins placed by automatic annotation (unreviewed entries).

Sub-pathway: GMP from XMP (L-Gln route)
Step 1 of 1: GMP synthase (glutamine-hydrolyzing) (EC 6.3.5.2). Genes: guaA (FMM05_14920, A0A552UXP6)
  XMP + L-glutamine + ATP + H2O = GMP + L-glutamate + AMP + diphosphate + 2 H(+) [RHEA:11680]
